Amino acid metabolism > biosynthesis > shikimate family > tryptophan > tryptophan synthase heterodimer
Ceratophyllum demersum, MapMan bin assignment (PLAZA 5.0)

Identifier: 4.1.5.3.5
Parent bin: Amino acid metabolism > biosynthesis > shikimate family > tryptophan
Child terms with annotated genes: Amino acid metabolism > biosynthesis > shikimate family > tryptophan > tryptophan synthase heterodimer > subunit alpha (3); Amino acid metabolism > biosynthesis > shikimate family > tryptophan > tryptophan synthase heterodimer > subunit beta (2)

Amino acid metabolism > biosynthesis > shikimate family > tryptophan > tryptophan synthase heterodimer > subunit alpha (3):
- CDE02G0658
- CDE06G0167
- CDE07G1756

Amino acid metabolism > biosynthesis > shikimate family > tryptophan > tryptophan synthase heterodimer > subunit beta (2):
- CDE05G0666
- CDE05G1999
